Cofactor and Prosthetic Group Biosynthesis in Gloeobacter kilaueensis JS1
Subsystem of EMBL GEMs Gloeobacter kilaueensis JS1, a genome-scale metabolic model of Gloeobacter kilaueensis JS1. It holds 108 reactions and 91 genes.
The model file names no subsystems; reactions are grouped by the subsystem or pathway that their identifiers have in BiGG, VMH, KEGG or MetaCyc, so a group may be only a fragment of its pathway.

1. 4-Hydroxy-L-threonine kinase (4HTHRK), EC 2.7.1
   4-Hydroxy-L-threonine + ATP => ADP + H+ + O-Phospho-4-hydroxy-L-threonine  (cytosol)

2. Pyridoxine 5'-phosphate synthase (PDX5PS)
   1-deoxy-D-xylulose 5-phosphate + NAD+ + O-Phospho-4-hydroxy-L-threonine => CO2 + H+ + 2 H2O + NADH + Pyridoxine 5'-phosphate + Phosphate  (cytosol)
   Genes: WP_023173758.1

3. Pyridoxine 5'-phosphate oxidase (PDX5POi), EC 1.4.3.5
   O2 + Pyridoxine 5'-phosphate => Hydrogen peroxide + Pyridoxal 5'-phosphate  (cytosol)
   Genes: WP_023174748.1

4. D-alanine transaminase (ALATA_D2)
   D-Alanine + Pyridoxal 5'-phosphate => Pyridoxamine 5'-phosphate + Pyruvate  (cytosol)

5. Hypothetical enyme (HYPOE), EC 3.1.3.74
   H2O + Pyridoxamine 5'-phosphate => Phosphate + Pyridoxamine  (cytosol)
   Genes: WP_023173719.1

6. Pyridoxamine kinase (PYDAMK), EC 2.7.1.35
   ATP + Pyridoxamine => ADP + H+ + Pyridoxamine 5'-phosphate  (cytosol)

7. Pyridoxamine 5'-phosphate oxidase (PYAM5PO), EC 1.4.3.5
   H2O + O2 + Pyridoxamine 5'-phosphate => Hydrogen peroxide + Ammonium + Pyridoxal 5'-phosphate  (cytosol)
   Genes: WP_023174748.1

8. Pyridoxal 5-phosphate phosphatase (PYDXPP), EC 3.1.3.74
   H2O + Pyridoxal 5'-phosphate => Phosphate + Pyridoxal  (cytosol)
   Genes: WP_023172062.1 or WP_023173719.1

9. Pyridoxal kinase (PYDXK), EC 2.7.1.35
   ATP + Pyridoxal => ADP + H+ + Pyridoxal 5'-phosphate  (cytosol)

10. 1-deoxy-D-xylulose 5-phosphate synthase (DXPS), EC 2.2.1.7
   Glyceraldehyde 3-phosphate + H+ + Pyruvate => CO2 + 1-deoxy-D-xylulose 5-phosphate  (cytosol)
   Genes: WP_023173935.1

11. 1-deoxy-D-xylulose reductoisomerase (DXPRIi), EC 1.1.1.267
   1-deoxy-D-xylulose 5-phosphate + H+ + NADPH => 2-C-methyl-D-erythritol 4-phosphate + NADP+  (cytosol)
   Genes: WP_023175255.1

12. 2-C-methyl-D-erythritol 4-phosphate cytidylyltransferase (MEPCT), EC 2.7.7.60
   2-C-methyl-D-erythritol 4-phosphate + CTP + H+ => 4-(cytidine 5'-diphospho)-2-C-methyl-D-erythritol + Diphosphate  (cytosol)
   Genes: WP_023173376.1

13. 4-(cytidine 5'-diphospho)-2-C-methyl-D-erythritol kinase (CDPMEK), EC 2.7.1.148
   4-(cytidine 5'-diphospho)-2-C-methyl-D-erythritol + ATP => 2-phospho-4-(cytidine 5'-diphospho)-2-C-methyl-D-erythritol + ADP + H+  (cytosol)
   Genes: WP_023171941.1

14. 2-C-methyl-D-erythritol 2,4-cyclodiphosphate synthase (MECDPS), EC 4.6.1.12
   2-phospho-4-(cytidine 5'-diphospho)-2-C-methyl-D-erythritol => 2-C-methyl-D-erythritol 2,4-cyclodiphosphate + CMP  (cytosol)
   Genes: WP_023174821.1

15. Thiazole phosphate synthesis (THZPSN)
   ATP + L-Cysteine + 1-deoxy-D-xylulose 5-phosphate + L-Tyrosine => 4-Methyl-5-(2-phosphoethyl)-thiazole + L-Alanine + AMP + CO2 + H+ + H2O + Diphosphate + 4-Hydroxy-benzyl alcohol  (cytosol)
   Genes: WP_023172860.1 or WP_023173892.1

16. Thiamine-phosphate diphosphorylase (TMPPP), EC 2.5.1.3
   2-Methyl-4-amino-5-hydroxymethylpyrimidine diphosphate + 4-Methyl-5-(2-phosphoethyl)-thiazole + H+ => Diphosphate + Thiamin monophosphate  (cytosol)
   Genes: WP_023171365.1 or WP_023173891.1

17. Thiamine-phosphate kinase (TMPK), EC 2.7.4.16
   ATP + Thiamin monophosphate => ADP + Thiamine diphosphate  (cytosol)
   Genes: WP_023173232.1

18. Acidphosphatase (THMDP), EC 3.1.3.2
   2 H2O + Thiamine diphosphate => H+ + 2 Phosphate + Thiamin  (cytosol)

19. Pyridoxine 5-phosphate phosphatase (PDXPP), EC 3.1.3.74
   H2O + Pyridoxine 5'-phosphate => Phosphate + Pyridoxine  (cytosol)
   Genes: WP_023172062.1 or WP_023173719.1

20. 4-aminobenzoate synthase (ADCL), EC 4.1.3.38
   4-amino-4-deoxychorismate => 4-Aminobenzoate + H+ + Pyruvate  (cytosol)
   Genes: WP_071824884.1

21. Dihydropteroate synthase (DHPS2), EC 2.5.1.15
   4-Aminobenzoate + 6-hydroxymethyl-dihydropterin pyrophosphate => Dihydropteroate + Diphosphate  (cytosol)
   Genes: WP_023174692.1

22. Dihydrofolate synthase (DHFS), EC 6.3.2.17
   ATP + Dihydropteroate + L-Glutamate => ADP + 7,8-Dihydrofolate + H+ + Phosphate  (cytosol)
   Genes: WP_023171648.1 or WP_023174692.1

23. Dihydrofolate reductase (DHFR), EC 1.5.1.3
   7,8-Dihydrofolate + H+ + NADPH <=> NADP+ + 5,6,7,8-Tetrahydrofolate  (cytosol)
   Genes: WP_071824826.1

24. S-adenosylmethione:2-demthylmenaquinole methyltransferase (menaquinone 8) (AMMQLT8), EC 2.1.1.163
   2-Demethylmenaquinol 8 + S-Adenosyl-L-methionine => S-Adenosyl-L-homocysteine + H+ + Menaquinol 8  (cytosol)
   Genes: WP_023175987.1

25. 5-amino-6-(5-phosphoribosylamino)uracil reductase (APRAUR), EC 1.1.1.193
   5-Amino-6-(5'-phosphoribosylamino)uracil + H+ + NADPH => 5-Amino-6-(5'-phosphoribitylamino)uracil + NADP+  (cytosol)
   Genes: WP_023172435.1

26. Pyrimidine phosphatase (PMDPHT), EC 3.1.3.-
   5-Amino-6-(5'-phosphoribitylamino)uracil + H2O => 4-(1-D-Ribitylamino)-5-aminouracil + Phosphate  (cytosol)

27. Riboflavin synthase (RBFSa), EC 2.5.1.78
   4-(1-D-Ribitylamino)-5-aminouracil + 3,4-dihydroxy-2-butanone 4-phosphate => 6,7-Dimethyl-8-(1-D-ribityl)lumazine + 2 H2O + Phosphate  (cytosol)
   Genes: WP_023175542.1

28. Riboflavin synthase (RBFSb), EC 2.5.1.9
   2 6,7-Dimethyl-8-(1-D-ribityl)lumazine => 4-(1-D-Ribitylamino)-5-aminouracil + Riboflavin  (cytosol)
   Genes: WP_023172107.1

29. Riboflavin kinase (RBFK), EC 2.7.1.26
   ATP + Riboflavin => ADP + FMN + H+  (cytosol)
   Genes: WP_023173531.1

30. FMN adenylyltransferase (FMNAT), EC 2.7.7.2
   ATP + FMN + H+ => FAD + Diphosphate  (cytosol)
   Genes: WP_023173531.1

31. FMN reductase (FMNRx), EC 1.5.1.42
   FMN + H+ + NADH => Reduced FMN + NAD+  (cytosol)
   Genes: WP_023175474.1

32. Aspartate 1-decarboxylase (ASP1DC), EC 4.1.1.15
   L-Aspartate + H+ => Beta-Alanine + CO2  (cytosol)
   Genes: WP_023174443.1 or WP_023175206.1

33. Pantothenate synthase (PANTS), EC 6.3.2.1
   Beta-Alanine + ATP + (R)-Pantoate => AMP + H+ + (R)-Pantothenate + Diphosphate  (cytosol)
   Genes: WP_051382933.1

34. Pantothenate kinase (PNTK), EC 2.7.1.33
   ATP + (R)-Pantothenate => D-4'-Phosphopantothenate + ADP + H+  (cytosol)
   Genes: WP_081705171.1

35. L-aspartate oxidase (ASPO3)
   L-Aspartate + Ubiquinone-8 => H+ + Iminoaspartate + Ubiquinol-8  (cytosol)
   Genes: WP_023175608.1

36. Quinolinate synthase (QULNS), EC 2.5.1.72
   Dihydroxyacetone phosphate + Iminoaspartate => 2 H2O + Phosphate + Quinolinate  (cytosol)
   Genes: WP_023173889.1

37. Nicotinate-nucleotide diphosphorylase (carboxylating) (NNDPR), EC 2.4.2.19
   2 H+ + 5-Phospho-alpha-D-ribose 1-diphosphate + Quinolinate => CO2 + Nicotinate D-ribonucleotide + Diphosphate  (cytosol)
   Genes: WP_023171590.1

38. L-aspartate oxidase (ASPO4)
   L-Aspartate + Menaquinone 8 => H+ + Iminoaspartate + Menaquinol 8  (cytosol)
   Genes: WP_023175608.1

39. L-aspartate oxidase (ASPO5), EC 1.5.99
   L-Aspartate + Fumarate => H+ + Iminoaspartate + Succinate  (cytosol)
   Genes: WP_023175608.1

40. L-aspartate oxidase (ASPO6), EC 1.4.3.16
   L-Aspartate + O2 => H+ + Hydrogen peroxide + Iminoaspartate  (cytosol)
   Genes: WP_023175608.1

41. Biotin synthase (ala-L producing) (BTS2)
   L-Cysteine + Dethiobiotin => L-Alanine + Biotin + 2 H+  (cytosol)
   Genes: WP_023173480.1

42. Biotin synthase (BTS3r), EC 2.8.1.6
   Dethiobiotin + 2 Sulfur <=> Biotin + Hydrogen sulfide  (cytosol)

43. Biotin synthase (BTS4), EC 2.8.1.6
   S-Adenosyl-L-methionine + Dethiobiotin + Sulfur => Biotin + 5'-Deoxyadenosine + H+ + L-Methionine  (cytosol)
   Genes: WP_023173480.1

44. 5'-deoxyadenosine nuclosidase (5DOAN)
   5'-Deoxyadenosine + H2O => 5'-deoxyribose + Adenine  (cytosol)

45. Chorismate pyruvate lyase (CHRPL), EC 4.1.3.40
   Chorismate => 4-Hydroxybenzoate + Pyruvate  (cytosol)
   Genes: WP_023175098.1

46. Hydroxybenzoate octaprenyltransferase (HBZOPT), EC 2.5.1.39
   4-Hydroxybenzoate + All-trans-Octaprenyl diphosphate => 3-Octaprenyl-4-hydroxybenzoate + Diphosphate  (cytosol)
   Genes: WP_023171713.1

47. Octaprenyl-hydroxybenzoate decarboxylase (OPHBDC), EC 4.1.1.98
   3-Octaprenyl-4-hydroxybenzoate + H+ => 2-Octaprenylphenol + CO2  (cytosol)
   Genes: WP_023172551.1 or WP_023172995.1

48. 2-Octaprenylphenol hydroxylase (OPHHX)
   2-Octaprenylphenol + 0.5 O2 => 2-Octaprenyl-6-hydroxyphenol  (cytosol)
   Genes: WP_041243791.1

49. 3,4-Dihydroxy-2-butanone-4-phosphate synthase (DB4PS), EC 4.1.99.12
   D-Ribulose 5-phosphate => 3,4-dihydroxy-2-butanone 4-phosphate + Formate + H+  (cytosol)
   Genes: WP_041243747.1

50. 2 3 dihydroxybenzoylserine hydrolase (DHBSH_1)
   2,3-dihydroxybenzoylserine + H2O => 2,3-Dihydroxybenzoate + H+ + L-Serine  (cytosol)

51. 2,3-dihydroxybenzoate adenylate synthase (DHBS), EC 2.7.7.58
   2,3-Dihydroxybenzoate + ATP + H+ => (2,3-Dihydroxybenzoyl)adenylate + Diphosphate  (cytosol)

52. Enterochelin synthase (ENTCS_1)
   3 (2,3-Dihydroxybenzoyl)adenylate + 3 L-seryl-AMP => 6 AMP + Enterochelin + 6 H+  (cytosol)

53. (L-seryl)adenylate synthase (SERASr)
   ATP + H+ + L-Serine <=> Diphosphate + L-seryl-AMP  (cytosol)
   Genes: WP_023173189.1

54. 1-hydroxy-2-methyl-2-(E)-butenyl 4-diphosphate reductase (dmpp) (DMPPS), EC 1.17.1.2
   H+ + 1-hydroxy-2-methyl-2-(E)-butenyl 4-diphosphate + NADH => Dimethylallyl diphosphate + H2O + NAD+  (cytosol)
   Genes: WP_023172425.1

55. Dimethylallyltranstransferase (DMATT), EC 2.5.1.1
   Dimethylallyl diphosphate + Isopentenyl diphosphate => Geranyl diphosphate + Diphosphate  (cytosol)
   Genes: WP_023172911.1 or WP_023173513.1

56. Geranyltranstransferase (GRTT), EC 2.5.1.10
   Geranyl diphosphate + Isopentenyl diphosphate => Farnesyl diphosphate + Diphosphate  (cytosol)
   Genes: WP_023171850.1 or WP_023173513.1

57. Heme O synthase (HEMEOS), EC 2.5.1.-
   Farnesyl diphosphate + H2O + Protoheme => Heme O + Diphosphate  (cytosol)
   Genes: WP_023175457.1

58. Octaprenyl pyrophosphate synthase (OCTDPS), EC 2.5.1.90
   Farnesyl diphosphate + 5 Isopentenyl diphosphate => All-trans-Octaprenyl diphosphate + 5 Diphosphate  (cytosol)
   Genes: WP_023173513.1

59. 1,4-dihydroxy-2-naphthoate octaprenyltransferase (DHNAOT)
   1,4-Dihydroxy-2-naphthoate + All-trans-Octaprenyl diphosphate => 2-Demethylmenaquinone 8 + CO2 + H+ + Diphosphate  (cytosol)

60. GDP diphosphokinase (GDPDPK), EC 2.7.6.5
   ATP + GDP => AMP + H+ + Guanosine 3',5'-bis(diphosphate)  (cytosol)
   Genes: WP_023171861.1

61. Guanosine-3',5'-bis(diphosphate) 3'-diphosphatase (PPGPPDP), EC 3.1.7.2
   H2O + Guanosine 3',5'-bis(diphosphate) => GDP + Diphosphate  (cytosol)

62. Gamma-glutamylcysteine synthetase (GLUCYS), EC 6.3.2.2
   ATP + L-Cysteine + L-Glutamate => ADP + Gamma-L-Glutamyl-L-cysteine + H+ + Phosphate  (cytosol)
   Genes: WP_023174030.1

63. Glutathione synthetase (GTHS), EC 6.3.2.3
   ATP + Gamma-L-Glutamyl-L-cysteine + Glycine => ADP + Reduced glutathione + H+ + Phosphate  (cytosol)
   Genes: WP_023171241.1

64. Formaldehyde glutathione ligase (spontaneous) (FALGTHLs), EC 4.4.1.22
   Formaldehyde + Reduced glutathione <=> Hydroxymethylglutathione  (cytosol)
   Genes: none (spontaneous)

65. Formaldehyde dehydrogenase (FALDH2), EC 1.1.1, 1.1.1.284
   Hydroxymethylglutathione + NAD+ <=> S-Formylglutathione + H+ + NADH  (cytosol)
   Genes: WP_023172792.1

66. S-Formylglutathione hydralase (SFGTHi), EC 3.1.2.12
   S-Formylglutathione + H2O => Formate + Reduced glutathione + H+  (cytosol)
   Genes: WP_041243780.1

67. Glutathione oxidoreductase (GTHOr), EC 1.8.1.7
   Oxidized glutathione + H+ + NADPH <=> 2 Reduced glutathione + NADP+  (cytosol)
   Genes: WP_023173214.1

68. Glutathione hydralase (periplasmic) (GTHRDHpp), EC 3.4.19, 3.4.19.13
   Reduced glutathione + H2O => Cys-Gly + L-Glutamate  (periplasm)
   Genes: WP_023172379.1 or WP_023174030.1

69. GTP cyclohydrolase I (GTPCI), EC 3.5.4.16
   GTP + H2O => 2-Amino-4-hydroxy-6-(erythro-1,2,3-trihydroxypropyl)dihydropteridine triphosphate + Formate + H+  (cytosol)
   Genes: WP_023172520.1 or WP_023172836.1

70. Dihydroneopterin triphosphate pyrophosphatase (DNTPPA), EC 3.6.1.67
   2-Amino-4-hydroxy-6-(erythro-1,2,3-trihydroxypropyl)dihydropteridine triphosphate + H2O => Dihydroneopterin monophosphate + H+ + Diphosphate  (cytosol)
   Genes: WP_023174906.1 or WP_051382726.1

71. Dihydroneopterin monophosphate dephosphorylase (DNMPPA), EC 3.6.1.-
   Dihydroneopterin monophosphate + H2O => Dihydroneopterin + Phosphate  (cytosol)
   Genes: WP_023174906.1 or WP_041244756.1 or WP_051382870.1

72. Dihydroneopterin aldolase reversible (DHNPA2r), EC 4.1.2.25
   Dihydroneopterin <=> 6-hydroxymethyl dihydropterin + Glycolaldehyde  (cytosol)
   Genes: WP_023171592.1

73. 6-hydroxymethyl-dihydropterin pyrophosphokinase (HPPK2), EC 2.7.6.3
   6-hydroxymethyl dihydropterin + ATP => 6-hydroxymethyl-dihydropterin pyrophosphate + AMP + H+  (cytosol)
   Genes: WP_023175403.1

74. GTP diphosphokinase (GTPDPK), EC 2.7.6.5
   ATP + GTP => AMP + Guanosine 3'-diphosphate 5'-triphosphate + H+  (cytosol)
   Genes: WP_023171861.1 or WP_023175336.1

75. Guanosine 3'-diphosphate 5'-triphosphate 3'-diphosphatase (GDPTPDP), EC 3.1.7.2
   Guanosine 3'-diphosphate 5'-triphosphate + H2O => GTP + Diphosphate  (cytosol)

76. Hydroxyethylthiazole kinase (HETZK), EC 2.7.1.50
   4-Methyl-5-(2-hydroxyethyl)-thiazole + ATP => 4-Methyl-5-(2-phosphoethyl)-thiazole + ADP + H+  (cytosol)

77. Hydroxymethylpyrimidine kinase (ATP) (HMPK1), EC 2.7.1.49
   4-Amino-5-hydroxymethyl-2-methylpyrimidine + ATP => 4-Amino-2-methyl-5-phosphomethylpyrimidine + ADP + H+  (cytosol)
   Genes: WP_023171365.1

78. Phosphomethylpyrimidine kinase (PMPK), EC 2.7.4.7
   4-Amino-2-methyl-5-phosphomethylpyrimidine + ATP => 2-Methyl-4-amino-5-hydroxymethylpyrimidine diphosphate + ADP  (cytosol)
   Genes: WP_023171365.1

79. 1-hydroxy-2-methyl-2-(E)-butenyl 4-diphosphate reductase (ipdp) (IPDPS), EC 1.17.1.2
   H+ + 1-hydroxy-2-methyl-2-(E)-butenyl 4-diphosphate + NADH => H2O + Isopentenyl diphosphate + NAD+  (cytosol)
   Genes: WP_023172425.1

80. Lipoyl(octanoyl) transferase (LIPOCT)
   H+ + Octanoyl-ACP (n-C8:0ACP) => Acyl carrier protein + Octanoate (protein bound)  (cytosol)
   Genes: WP_023174040.1

81. Lipoate synthase (LIPOS)
   [4Fe-4S] iron-sulfur cluster + 2 S-Adenosyl-L-methionine + H+ + NAD+ + Octanoate (protein bound) => [2Fe-2S] iron-sulfur cluster + 2 5'-Deoxyadenosine + 2 Fe2+ + Lipoate (protein bound) + 2 L-Methionine + NADH  (cytosol)
   Genes: WP_023175527.1

82. Biotin synthase (BTS5)
   [2Fe-2S] iron-sulfur cluster + S-Adenosyl-L-methionine + Dethiobiotin => [2Fe-1S] desulfurated iron-sulfur cluster + Biotin + 5'-Deoxyadenosine + H+ + L-Methionine  (cytosol)
   Genes: WP_023173480.1

83. ISC [2Fe-2S] regeneration (I2FE2SR)
   [2Fe-1S] desulfurated iron-sulfur cluster + IscS with bound sulfur + IscU scaffold protein => 4 H+ + IscS sulfur acceptor protein + IscU with bound [2Fe-2S] cluster  (cytosol)
   Genes: WP_023173304.1 and WP_023174993.1

84. ISC Cysteine desulfuration (ICYSDS)
   L-Cysteine + IscS sulfur acceptor protein => L-Alanine + IscS with bound sulfur  (cytosol)
   Genes: WP_023174993.1

85. ISC [2Fe-2S] Synthesis II (I2FE2SS2)
   FADH2 + 2 Fe2+ + 2 IscS with bound sulfur + IscU with bound [2Fe-2S] cluster => FAD + 6 H+ + 2 IscS sulfur acceptor protein + IscU with two bound [2Fe-2S] clusters  (cytosol)

86. ISC [4Fe-4S] Reduction (I4FE4SR)
   FADH2 + 2 H+ + IscU with two bound [2Fe-2S] clusters => FAD + IscU with bound [4Fe-4S] cluster  (cytosol)
   Genes: WP_023173304.1

87. ISC [4Fe-4S] Transfer (I4FE4ST)
   4 H+ + IscU with bound [4Fe-4S] cluster => [4Fe-4S] iron-sulfur cluster + IscU scaffold protein  (cytosol)

88. Ferrochelatase (FCLT), EC 4.99.1.1
   Fe2+ + Protoporphyrin => 2 H+ + Protoheme  (cytosol)
   Genes: WP_023175085.1

89. 3-methyl-2-oxobutanoate hydroxymethyltransferase (MOHMT), EC 2.1.2.11
   3-Methyl-2-oxobutanoate + H2O + 5,10-Methylenetetrahydrofolate => 2-Dehydropantoate + 5,6,7,8-Tetrahydrofolate  (cytosol)
   Genes: WP_023173316.1

90. 2-dehydropantoate 2-reductase (DPR), EC 1.1.1.169
   2-Dehydropantoate + H+ + NADPH => NADP+ + (R)-Pantoate  (cytosol)
   Genes: WP_023171385.1 or WP_023171434.1 or WP_081705199.1

91. NAD diphosphatase (NADDP), EC 3.6.1.9
   H2O + NAD+ => AMP + 2 H+ + NMN  (cytosol)
   Genes: WP_023175139.1

92. Nicotinamide-nucleotide adenylyltransferase (NMNAT), EC 2.7.7.18
   ATP + H+ + NMN => NAD+ + Diphosphate  (cytosol)
   Genes: WP_023174757.1 or WP_023175570.1

93. NAD kinase (NADK), EC 2.7.1.23
   ATP + NAD+ => ADP + H+ + NADP+  (cytosol)
   Genes: WP_023171549.1 or WP_023172395.1

94. NAD nucleosidase (NADN), EC 3.5.1.-
   H2O + NAD+ => ADPribose + H+ + Nicotinamide  (cytosol)

95. Nicotinamidase (NNAM), EC 3.5.1.19
   H2O + Nicotinamide => Nicotinate + Ammonium  (cytosol)
   Genes: WP_023172576.1

96. Naphthoate synthase (NPHS), EC 4.1.3.36
   O-Succinylbenzoyl-CoA => CoA + 1,4-Dihydroxy-2-naphthoate  (cytosol)

97. Phosphopantothenoylcysteine decarboxylase (PPCDC), EC 4.1.1.36
   N-((R)-4-Phosphopantothenoyl)-L-cysteine + H+ => CO2 + Pantetheine 4'-phosphate  (cytosol)
   Genes: WP_023172140.1

98. Pantetheine-phosphate adenylyltransferase (PTPATi), EC 2.7.7.3
   ATP + H+ + Pantetheine 4'-phosphate => Dephospho-CoA + Diphosphate  (cytosol)
   Genes: WP_023175607.1

99. Dephospho-CoA kinase (DPCOAK), EC 2.7.1.24
   ATP + Dephospho-CoA => ADP + CoA + H+  (cytosol)
   Genes: WP_023172233.1

100. Coproporphyrinogen oxidase (O2 required) (CPPPGO), EC 1.3.3.3
   Coproporphyrinogen III + 2 H+ + O2 => 2 CO2 + 2 H2O + Protoporphyrinogen IX  (cytosol)
   Genes: WP_023172630.1 or WP_023174746.1 or WP_041244974.1

101. Protoporphyrinogen oxidase (aerobic) (PPPGO), EC 1.3.3.4
   1.5 O2 + Protoporphyrinogen IX => 3 H2O + Protoporphyrin  (cytosol)
   Genes: WP_023173286.1 or WP_071824785.1

102. Glutamate-1-semialdehyde aminotransferase (G1SAT), EC 5.4.3.8
   L-Glutamate 1-semialdehyde <=> 5-Amino-4-oxopentanoate  (cytosol)
   Genes: WP_023174470.1

103. Porphobilinogen synthase (PPBNGS), EC 4.2.1.24
   2 5-Amino-4-oxopentanoate => H+ + 2 H2O + Porphobilinogen  (cytosol)
   Genes: WP_023171788.1

104. Hydroxymethylbilane synthase (HMBS), EC 4.3.1.8
   H2O + 4 Porphobilinogen => Hydroxymethylbilane + 4 Ammonium  (cytosol)
   Genes: WP_081705172.1

105. Uroporphyrinogen-III synthase (UPP3S), EC 4.2.1.75
   Hydroxymethylbilane => H2O + Uroporphyrinogen III  (cytosol)
   Genes: WP_023175072.1

106. Uroporphyrinogen decarboxylase (uroporphyrinogen III) (UPPDC1), EC 4.1.1.37
   4 H+ + Uroporphyrinogen III => 4 CO2 + Coproporphyrinogen III  (cytosol)
   Genes: WP_041244438.1

107. Glutamyl-tRNA reductase (GLUTRR), EC 1.2.1.70
   L-Glutamyl-tRNA(Glu) + H+ + NADPH => L-Glutamate 1-semialdehyde + NADP+ + TRNA (Glu)  (cytosol)
   Genes: WP_023171831.1

108. Glutamyl-tRNA synthetase (GLUTRS), EC 6.1.1.24
   ATP + L-Glutamate + TRNA (Glu) => AMP + L-Glutamyl-tRNA(Glu) + Diphosphate  (cytosol)
   Genes: WP_023173702.1 or WP_023176057.1

Genes: WP_071824884.1, WP_023175987.1, WP_023172435.1, WP_023174443.1, WP_023175206.1, WP_023175608.1, WP_023173480.1, WP_023171941.1, WP_023175098.1, WP_023172630.1, WP_023174746.1, WP_041244974.1, WP_041243747.1, WP_071824826.1, WP_023171648.1, WP_023174692.1, WP_023171592.1, WP_023172911.1, WP_023173513.1, WP_023172425.1, WP_023174906.1, WP_041244756.1, WP_051382870.1, WP_051382726.1, WP_023172233.1, WP_023171385.1, WP_023171434.1, WP_081705199.1, WP_023175255.1, WP_023173935.1, WP_023172792.1, WP_023175085.1, WP_023173531.1, WP_023175474.1, WP_023174470.1, WP_023171861.1, WP_023174030.1, WP_023171831.1, WP_023173702.1, WP_023176057.1, WP_023171850.1, WP_023173214.1, WP_023172379.1, WP_023171241.1, WP_023172520.1, WP_023172836.1, WP_023175336.1, WP_023171713.1, WP_023175457.1, WP_081705172.1, WP_023171365.1, WP_023175403.1, WP_023173719.1, WP_023173304.1, WP_023174993.1, WP_023174040.1, WP_023175527.1, WP_023174821.1, WP_023173376.1, WP_023173316.1, WP_023175139.1, WP_023171549.1, WP_023172395.1, WP_023174757.1, WP_023175570.1, WP_023172576.1, WP_023171590.1, WP_023172551.1, WP_023172995.1, WP_041243791.1, WP_051382933.1, WP_023174748.1, WP_023173758.1, WP_023172062.1, WP_081705171.1, WP_023171788.1, WP_023172140.1, WP_023173286.1, WP_071824785.1, WP_023175607.1, WP_023173889.1, WP_023175542.1, WP_023172107.1, WP_023173189.1, WP_041243780.1, WP_023172860.1, WP_023173892.1, WP_023173232.1, WP_023173891.1, WP_023175072.1, WP_041244438.1